# Protein homeostasis > ubiquitin-proteasome system > ubiquitin-fold protein deconjugation > SUMO deconjugation > protease (ELS)

Organism: Oryza sativa ssp. indica
Source: MapMan bin assignment (PLAZA 5.0)

Genes assigned to this bin (2):
- OsR498G0100920600.01
- OsR498G0306177300.01

Identifier: 19.2.3.2.1
Parent bin: Protein homeostasis > ubiquitin-proteasome system > ubiquitin-fold protein deconjugation > SUMO deconjugation
